Biosynthesis of antibiotics in Naumovozyma castellii (part 1 of 2)
Subsystem of Naumovozyma_castellii (Yeast-Species-GEMs, models), a genome-scale metabolic model of Naumovozyma castellii. It holds 276 reactions and 199 genes.

1. 2-deoxy-D-arabino-heptulosonate 7-phosphate synthetase (r_0020), EC 2.5.1.54
   D-erythrose 4-phosphate + H2O + phosphoenolpyruvate → 7-phospho-2-dehydro-3-deoxy-D-arabino-heptonic acid + phosphate  (mitochondrion)
   Genes: G0V816_NAUCC or G0VIU8_NAUCC

2. 2-oxo-4-methyl-3-carboxypentanoate decarboxylation (r_0029), EC 2.6.1.42
   (2S)-2-isopropyl-3-oxosuccinate + H+ → 4-methyl-2-oxopentanoate + carbon dioxide  (cytoplasm)
   Genes: G0VL14_NAUCC or G0VL14_NAUCC

3. 4-methyl-2-oxopentanoate decarboxylase (r_0072), EC 4.1.1.-
   4-methyl-2-oxopentanoate + H+ → 3-methylbutanal + carbon dioxide  (cytoplasm)
   Genes: G0VDV7_NAUCC or G0VDV7_NAUCC or NCAS0A14240 or Naumovozyma_castellii@Seq_4084 or G0V666_NAUCC

4. aldehyde dehydrogenase (isoamyl alcohol, NAD) (r_0179), EC 1.1.1.-, 1.1.1.1, 1.1.1.284
   3-methylbutanal + H+ + NADH → isoamylol + NAD  (cytoplasm)
   Genes: G0V924_NAUCC or G0VK69_NAUCC or G0V788_NAUCC or G0VK69_NAUCC

5. aldehyde dehydrogenase (isoamyl alcohol, NADP) (r_0181), EC 1.1.1.2
   3-methylbutanal + H+ + NADPH → isoamylol + NADP(+)  (cytoplasm)
   Genes: NCAS0C03020 or NCAS0D01220

6. aldehyde dehydrogenase (acetaldehyde, NADP) (r_0173), EC 1.2.1.4
   acetaldehyde + H2O + NADP(+) → acetate + 2 H+ + NADPH  (cytoplasm)
   Genes: G0VCK2_NAUCC or G0VJM5_NAUCC or G0VFZ0_NAUCC

7. acetyl-CoA synthetase (r_0112), EC 6.2.1.1
   acetate + ATP + coenzyme A → acetyl-CoA + AMP + diphosphate  (cytoplasm)
   Genes: G0V773_NAUCC or NCAS0C03040 or NCAS0B03240

8. acetyl-CoA C-acetyltransferase (r_0103), EC 2.3.1.9
   2 acetyl-CoA ⇌ acetoacetyl-CoA + coenzyme A  (cytoplasm)
   Genes: G0VCN0_NAUCC

9. hydroxymethylglutaryl CoA synthase (r_0559), EC 2.3.3.10
   acetoacetyl-CoA + acetyl-CoA + H2O → 3-hydroxy-3-methylglutaryl-CoA + coenzyme A + H+  (cytoplasm)
   Genes: G0VBZ8_NAUCC

10. hydroxymethylglutaryl CoA reductase (r_0558), EC 1.1.1.34
   3-hydroxy-3-methylglutaryl-CoA + 2 H+ + 2 NADPH → (R)-mevalonate + coenzyme A + 2 NADP(+)  (cytoplasm)
   Genes: G0V6T0_NAUCC

11. mevalonate kinase (atp) (r_0735), EC 2.7.1.36
   (R)-mevalonate + ATP → (R)-5-phosphomevalonic acid + ADP + H+  (cytoplasm)
   Genes: G0VC91_NAUCC

12. phosphomevalonate kinase (r_0904), EC 2.7.4.2
   (R)-5-phosphomevalonic acid + ATP → (R)-5-diphosphomevalonic acid + ADP  (cytoplasm)
   Genes: G0VC81_NAUCC

13. mevalonate pyrophoshate decarboxylase (r_0739), EC 4.1.1.33
   (R)-5-diphosphomevalonic acid + ATP → ADP + carbon dioxide + isopentenyl diphosphate + phosphate  (cytoplasm)
   Genes: G0V6L3_NAUCC

14. dimethylallyltranstransferase (r_0355), EC 2.5.1.1, 2.5.1.10
   isopentenyl diphosphate + prenyl diphosphate(3-) → diphosphate + geranyl diphosphate  (cytoplasm)
   Genes: G0VAP1_NAUCC

15. geranyltranstransferase (r_0462), EC 2.5.1.1, 2.5.1.10
   geranyl diphosphate + isopentenyl diphosphate → farnesyl diphosphate + diphosphate  (cytoplasm)
   Genes: G0VAP1_NAUCC

16. farnesyltranstransferase (r_0373), EC 2.5.1.-, 2.5.1.1, 2.5.1.10, 2.5.1.29
   farnesyl diphosphate + isopentenyl diphosphate → geranylgeranyl diphosphate + diphosphate  (cytoplasm)
   Genes: G0VCJ4_NAUCC

17. isopentenyl-diphosphate D-isomerase (r_0667), EC 5.3.3.2
   isopentenyl diphosphate ⇌ prenyl diphosphate(3-)  (cytoplasm)
   Genes: G0VCF4_NAUCC

18. mevalonate kinase (ctp) (r_0736), EC 2.7.1.36
   (R)-mevalonate + CTP → (R)-5-phosphomevalonic acid + CDP + H+  (cytoplasm)
   Genes: G0VC91_NAUCC

19. nucleoside diphosphate kinase (r_0795), EC 2.7.4.6
   ATP + CDP → ADP + CTP  (cytoplasm)
   Genes: G0VJE4_NAUCC

20. mevalonate kinase (gtp) (r_0737), EC 2.7.1.36
   (R)-mevalonate + GTP → (R)-5-phosphomevalonic acid + GDP + H+  (cytoplasm)
   Genes: G0VC91_NAUCC

21. mevalonate kinase (UTP) (r_0738), EC 2.7.1.36
   (R)-mevalonate + UTP → (R)-5-phosphomevalonic acid + H+ + UDP  (cytoplasm)
   Genes: G0VC91_NAUCC

22. aldehyde dehydrogenase (indole-3-acetaldehyde, NADP) (r_0177), EC 1.2.1.4
   H2O + indol-3-ylacetaldehyde + NADP(+) → 2 H+ + indole-3-acetate + NADPH  (cytoplasm)
   Genes: G0VCK2_NAUCC or G0VJM5_NAUCC or G0VFZ0_NAUCC

23. C-3 sterol dehydrogenase (r_0234), EC 1.1.1.170
   NADP(+) + zymosterol intermediate 1c → carbon dioxide + H+ + NADPH + zymosterol intermediate 2  (cytoplasm)
   Genes: G0V6I7_NAUCC

24. C-3 sterol keto reductase (zymosterol) (r_0237), EC 1.1.1.270
   H+ + NADPH + zymosterol intermediate 2 → NADP(+) + zymosterol  (cytoplasm)
   Genes: G0V9I6_NAUCC

25. glucose 6-phosphate dehydrogenase (r_0466), EC 1.1.1.49
   D-glucose 6-phosphate + NADP(+) → 6-O-phosphono-D-glucono-1,5-lactone + H+ + NADPH  (cytoplasm)
   Genes: NCAS0H03590 or G0V5B0_NAUCC or NCAS0H03590

26. 6-phosphogluconolactonase (r_0091), EC 3.1.1.31
   6-O-phosphono-D-glucono-1,5-lactone + H2O → 6-phospho-D-gluconate + H+  (cytoplasm)
   Genes: G0VDT5_NAUCC

27. phosphogluconate dehydrogenase (r_0889), EC 1.1.1.44
   6-phospho-D-gluconate + NADP(+) → carbon dioxide + D-ribulose 5-phosphate + NADPH  (cytoplasm)
   Genes: G0VGR6_NAUCC

28. ribose-5-phosphate isomerase (r_0982), EC 5.3.1.6
   D-ribulose 5-phosphate ⇌ ribose-5-phosphate  (cytoplasm)
   Genes: G0VA31_NAUCC

29. phosphopentomutase (r_0907), EC 5.4.2.2, 5.4.2.7
   alpha-D-ribose 1-phosphate(2-) ⇌ ribose-5-phosphate  (cytoplasm)
   Genes: G0VGL0_NAUCC or G0V6A1_NAUCC or G0VC24_NAUCC

30. phosphoribosylpyrophosphate synthetase (r_0916), EC 2.7.6.1
   ATP + ribose-5-phosphate → AMP + H+ + PRPP  (cytoplasm)
   Genes: (G0V5T2_NAUCC and G0V946_NAUCC) or (G0V5T2_NAUCC and G0V8L5_NAUCC) or (G0V946_NAUCC and G0VCY8_NAUCC)

31. phosphoribosylpyrophosphate amidotransferase (r_0915), EC 2.4.2.14
   H2O + L-glutamine + PRPP → 5-phosphoribosylamine + diphosphate + L-glutamate  (cytoplasm)
   Genes: G0VE34_NAUCC

32. phosphoribosylglycinamidine synthetase (r_0914), EC 6.3.3.1, 6.3.4.13
   5-phosphoribosylamine + ATP + L-glycine → 5-phospho-ribosyl-glycineamide + ADP + H+ + phosphate  (cytoplasm)
   Genes: G0VF37_NAUCC

33. glycinamide ribotide transformylase (r_0499), EC 2.1.2.2
   10-formyl-THF + 5-phospho-ribosyl-glycineamide → 5'-phosphoribosyl-N-formylglycineamide + H+ + THF  (cytoplasm)
   Genes: G0V8G8_NAUCC

34. 5'-phosphoribosylformyl glycinamidine synthetase (r_0079), EC 6.3.5.3
   5'-phosphoribosyl-N-formylglycineamide + ATP + H2O + L-glutamine → 5'-phosphoribosyl-N-formylglycineamidine + ADP + H+ + L-glutamate + phosphate  (cytoplasm)
   Genes: G0V5P5_NAUCC

35. phopshoribosylaminoimidazole synthetase (r_0855), EC 6.3.3.1, 6.3.4.13
   5'-phosphoribosyl-N-formylglycineamidine + ATP → 5'-phosphoribosyl-5-aminoimidazole + ADP + 2 H+ + phosphate  (cytoplasm)
   Genes: G0VF37_NAUCC

36. 2-aminoadipate transaminase (r_0018), EC 2.6.1.39, 2.6.1.57, 2.6.1.7
   2-oxoadipic acid + L-glutamate ⇌ 2-oxoglutarate + L-2-aminoadipate  (cytoplasm)
   Genes: G0V651_NAUCC or G0VF72_NAUCC or G0V7N2_NAUCC

37. aspartate transaminase (r_0216), EC 2.6.1.1
   2-oxoglutarate + L-aspartate ⇌ L-glutamate + oxaloacetate  (cytoplasm)
   Genes: G0V683_NAUCC or G0V6N5_NAUCC

38. glutamate 5-kinase (r_0468), EC 2.7.2.11
   ATP + L-glutamate → ADP + L-gamma-glutamyl phosphate  (cytoplasm)
   Genes: NCAS0A01340 or G0VGY0_NAUCC

39. glutamate-5-semialdehyde dehydrogenase (r_0473), EC 1.2.1.41
   H+ + L-gamma-glutamyl phosphate + NADPH → L-glutamic 5-semialdehyde + NADP(+) + phosphate  (cytoplasm)
   Genes: G0VJM7_NAUCC

40. isocitrate dehydrogenase (NADP) (r_0659), EC 1.1.1.42
   isocitrate + NADP(+) → 2-oxoglutarate + carbon dioxide + NADPH  (cytoplasm)
   Genes: G0V5S1_NAUCC or G0V7I2_NAUCC or G0VHE3_NAUCC

41. glutamate synthase (NADH2) (r_0472), EC 1.4.1.14
   2-oxoglutarate + H+ + L-glutamine + NADH → 2 L-glutamate + NAD  (cytoplasm)
   Genes: G0V927_NAUCC

42. histidinol-phosphate transaminase (r_0538), EC 2.6.1.9
   3-(imidazol-4-yl)-2-oxopropyl dihydrogen phosphate + L-glutamate → 2-oxoglutarate + L-histidinol phosphate  (cytoplasm)
   Genes: G0V9W1_NAUCC

43. isoleucine transaminase (r_0663), EC 2.6.1.42
   2-oxoglutarate + L-isoleucine ⇌ (S)-3-methyl-2-oxopentanoate + L-glutamate  (cytoplasm)
   Genes: G0VL14_NAUCC or G0VL14_NAUCC

44. 3-methyl-2-oxopentanoate decarboxylase (r_0064), EC 4.1.1.-, 4.1.1.1, 4.1.1.43, 4.1.1.74
   (S)-3-methyl-2-oxopentanoate + H+ → 2-methylbutanal + carbon dioxide  (cytoplasm)
   Genes: G0VDV7_NAUCC or G0VDV7_NAUCC or NCAS0A14240 or Naumovozyma_castellii@Seq_4084 or G0V666_NAUCC

45. aldehyde dehydrogenase (2-methylbutanol, NAD) (r_0166), EC 1.1.1.-, 1.1.1.1, 1.1.1.284
   2-methylbutanal + H+ + NADH → 2-methylbutanol + NAD  (cytoplasm)
   Genes: G0V924_NAUCC or G0VK69_NAUCC or G0V788_NAUCC or G0VK69_NAUCC

46. aldehyde dehydrogenase (2-methylbutanol, NADP) (r_0168), EC 1.1.1.-, 1.1.1.2
   2-methylbutanal + H+ + NADPH → 2-methylbutanol + NADP(+)  (cytoplasm)
   Genes: NCAS0C03020 or NCAS0D01220 or G0VJ37_NAUCC

47. prephenate dehydrogenase (NADP) (r_0939), EC 1.3.1.13
   NADP(+) + prephenate → 3-(4-hydroxyphenyl)pyruvate + carbon dioxide + NADPH  (cytoplasm)
   Genes: G0VBE1_NAUCC

48. tyrosine transaminase (r_1063), EC 2.6.1.39, 2.6.1.57
   3-(4-hydroxyphenyl)pyruvate + L-glutamate ⇌ 2-oxoglutarate + L-tyrosine  (cytoplasm)
   Genes: G0VF72_NAUCC

49. L-erythro-4-hydroxyglutamate:2-oxoglutarate aminotransferase (r_0681), EC 2.6.1.1
   2-oxoglutarate + erythro-4-hydroxy-L-glutamic acid → 4-hydroxy-2-oxoglutarate + L-glutamate  (cytoplasm)
   Genes: G0V683_NAUCC

50. leucine transaminase (r_0699), EC 2.6.1.42
   2-oxoglutarate + L-leucine ⇌ 4-methyl-2-oxopentanoate + L-glutamate  (cytoplasm)
   Genes: G0VL14_NAUCC or G0VL14_NAUCC

51. phenylalanine transaminase (r_0851), EC 2.6.1.39, 2.6.1.57
   2-oxoglutarate + L-phenylalanine ⇌ keto-phenylpyruvate + L-glutamate  (cytoplasm)
   Genes: G0VF72_NAUCC

52. phenylalanine transaminase (r_2117), EC 2.6.1.57, 2.6.1.7
   L-phenylalanine + pyruvate ⇌ keto-phenylpyruvate + L-alanine  (cytoplasm)
   Genes: G0VA76_NAUCC

53. tryptophan transaminase (r_2118), EC 2.6.1.57, 2.6.1.7
   keto-phenylpyruvate + L-tryptophan → indole-3-pyruvate + L-phenylalanine  (cytoplasm)
   Genes: G0VA76_NAUCC

54. indole-3-pyruvate decarboxylase (r_0567), EC 4.1.1.-, 4.1.1.1, 4.1.1.43, 4.1.1.74
   H+ + indole-3-pyruvate → carbon dioxide + indol-3-ylacetaldehyde  (cytoplasm)
   Genes: G0VDV7_NAUCC or G0VDV7_NAUCC or NCAS0A14240 or Naumovozyma_castellii@Seq_4084 or G0V666_NAUCC

55. aldehyde dehydrogenase (tryptophol, NAD) (r_0186), EC 1.1.1.-, 1.1.1.1, 1.1.1.284
   H+ + indol-3-ylacetaldehyde + NADH → NAD + tryptophol  (cytoplasm)
   Genes: G0V924_NAUCC or G0VK69_NAUCC or G0V788_NAUCC or G0VK69_NAUCC

56. alanine glyoxylate aminotransferase (r_0156), EC 2.6.1.44
   glyoxylate + L-alanine → L-glycine + pyruvate  (cytoplasm)
   Genes: G0VD08_NAUCC

57. glycine hydroxymethyltransferase (r_0502), EC 2.1.2.1
   L-serine + THF ⇌ 5,10-methylenetetrahydrofolate + H2O + L-glycine  (cytoplasm)
   Genes: G0VA89_NAUCC or G0VD09_NAUCC

58. pyruvate decarboxylase (r_0959), EC 4.1.1.-, 4.1.1.1, 4.1.1.43, 4.1.1.74
   H+ + pyruvate → acetaldehyde + carbon dioxide  (cytoplasm)
   Genes: G0VDV7_NAUCC or G0VDV7_NAUCC or NCAS0A14240 or Naumovozyma_castellii@Seq_4084 or G0V666_NAUCC

59. acetaldehyde condensation (r_0095), EC 4.1.1.-, 4.1.1.1, 4.1.1.43, 4.1.1.74
   2 acetaldehyde → (R)-acetoin  (cytoplasm)
   Genes: G0VDV7_NAUCC or G0VDV7_NAUCC or NCAS0A14240 or Naumovozyma_castellii@Seq_4084 or G0V666_NAUCC

60. pyruvate decarboxylase (acetoin-forming) (r_0960), EC 4.1.1.-, 4.1.1.1, 4.1.1.43, 4.1.1.74
   acetaldehyde + H+ + pyruvate → (R)-acetoin + carbon dioxide  (cytoplasm)
   Genes: G0VDV7_NAUCC or G0VDV7_NAUCC or NCAS0A14240 or Naumovozyma_castellii@Seq_4084 or G0V666_NAUCC

61. alcohol dehydrogenase, (acetaldehyde to ethanol) (r_2115), EC 1.1.1.1
   acetaldehyde + H+ + NADH → ethanol + NAD  (cytoplasm)
   Genes: G0VK69_NAUCC or G0V788_NAUCC or G0VK69_NAUCC

62. alcohol dehydrogenase (ethanol to acetaldehyde) (r_0163), EC 1.1.1.1
   ethanol + NAD → acetaldehyde + H+ + NADH  (cytoplasm)
   Genes: G0VK69_NAUCC or G0V788_NAUCC or G0VK69_NAUCC

63. tyrosine transaminase (r_2119), EC 2.6.1.57, 2.6.1.7
   3-(4-hydroxyphenyl)pyruvate + L-alanine ⇌ L-tyrosine + pyruvate  (cytoplasm)
   Genes: G0VA76_NAUCC

64. phosphoserine transaminase (r_0918), EC 2.6.1.52
   3-phospho-hydroxypyruvate + L-glutamate → 2-oxoglutarate + 3-phospho-serine  (cytoplasm)
   Genes: G0VGA6_NAUCC

65. ornithine transaminase (r_0819), EC 2.6.1.13
   2-oxoglutarate + ornithine → L-glutamate + L-glutamic 5-semialdehyde  (cytoplasm)
   Genes: G0VKY5_NAUCC

66. saccharopine dehydrogenase (NADP, L-glutamate forming) (r_0989), EC 1.5.1.10
   H+ + L-allysine + L-glutamate + NADPH → H2O + L-saccharopine + NADP(+)  (cytoplasm)
   Genes: G0V6M9_NAUCC

67. saccharopine dehydrogenase (NAD, L-lysine forming) (r_0988), EC 1.5.1.7
   H2O + L-saccharopine + NAD → 2-oxoglutarate + H+ + L-lysine + NADH  (cytoplasm)
   Genes: G0V7H5_NAUCC

68. tryptophan transaminase (r_1056), EC 2.6.1.39, 2.6.1.57
   2-oxoglutarate + L-tryptophan → indole-3-pyruvate + L-glutamate  (cytoplasm)
   Genes: G0VF72_NAUCC

69. valine transaminase (r_1087), EC 2.6.1.42
   2-oxoglutarate + L-valine ⇌ 3-methyl-2-oxobutanoate + L-glutamate  (cytoplasm)
   Genes: G0VL14_NAUCC or G0VL14_NAUCC

70. 3-methyl-2-oxobutanoate decarboxylase (r_0062), EC 4.1.1.-, 4.1.1.1, 4.1.1.43, 4.1.1.74
   3-methyl-2-oxobutanoate + H+ → carbon dioxide + isobutyraldehyde  (cytoplasm)
   Genes: G0VDV7_NAUCC or G0VDV7_NAUCC or NCAS0A14240 or Naumovozyma_castellii@Seq_4084 or G0V666_NAUCC

71. aldehyde dehydrogenase (isobutyl alcohol, NAD) (r_0182), EC 1.1.1.-, 1.1.1.1, 1.1.1.284
   H+ + isobutyraldehyde + NADH → isobutanol + NAD  (cytoplasm)
   Genes: G0V924_NAUCC or G0VK69_NAUCC or G0V788_NAUCC or G0VK69_NAUCC

72. aldehyde dehydrogenase (isobutyl alcohol, NADP) (r_0184), EC 1.1.1.2
   H+ + isobutyraldehyde + NADPH → isobutanol + NADP(+)  (cytoplasm)
   Genes: NCAS0C03020 or NCAS0D01220

73. phosphoserine phosphatase (L-serine) (r_0917), EC 3.1.3.3
   3-phospho-serine + H2O → L-serine + phosphate  (cytoplasm)
   Genes: G0V744_NAUCC

74. cystathionine beta-synthase (r_0309), EC 4.2.1.22
   L-homocysteine + L-serine → H2O + L-cystathionine  (cytoplasm)
   Genes: G0VDJ0_NAUCC

75. cystathionine g-lyase (r_0310), EC 4.4.1.1
   H2O + L-cystathionine → 2-oxobutanoate + ammonium + L-cysteine  (cytoplasm)
   Genes: G0VGL5_NAUCC

76. cystathionine gamma-synthase (r_0311), EC 2.5.1.48
   L-cysteine + O-acetyl-L-homoserine → acetate + H+ + L-cystathionine  (cytoplasm)
   Genes: G0V6U0_NAUCC

77. O-succinylhomoserine lyase (L-cysteine) (r_0815), EC 4.4.1.1
   L-cysteine + O-succinyl-L-homoserine ⇌ H+ + L-cystathionine + succinate  (cytoplasm)
   Genes: G0V6U0_NAUCC or G0VGL5_NAUCC

78. L-serine deaminase (r_0689), EC 4.3.1.17, 4.3.1.19
   L-serine → ammonium + pyruvate  (cytoplasm)
   Genes: NCAS0A15330 or G0VAW9_NAUCC

79. tryptophan synthase (indoleglycerol phosphate) (r_1055), EC 4.2.1.20
   1-C-(indol-3-yl)glycerol 3-phosphate + L-serine → glyceraldehyde 3-phosphate + H2O + L-tryptophan  (cytoplasm)
   Genes: G0VDI0_NAUCC

80. fructose-bisphosphate aldolase (r_0450), EC 4.1.2.13
   D-fructose 1,6-bisphosphate ⇌ dihydroxyacetone phosphate + glyceraldehyde 3-phosphate  (cytoplasm)
   Genes: G0VJC3_NAUCC

81. D-fructose 1-phosphate D-glyceraldehyde-3-phosphate-lyase (r_0322), EC 4.1.2.13
   D-fructose 1-phosphate ⇌ D-glyceraldehyde + dihydroxyacetone phosphate  (cytoplasm)
   Genes: G0VJC3_NAUCC

82. sedoheptulose 1,7-bisphosphate D-glyceraldehyde-3-phosphate-lyase (r_0990), EC 4.1.2.13
   sedoheptulose 1,7-bisphosphate ⇌ D-erythrose 4-phosphate + dihydroxyacetone phosphate  (cytoplasm)
   Genes: G0VJC3_NAUCC

83. 3-deoxy-D-arabino-heptulosonate 7-phosphate synthetase (r_0042), EC 2.5.1.54
   D-erythrose 4-phosphate + H2O + phosphoenolpyruvate → 7-phospho-2-dehydro-3-deoxy-D-arabino-heptonic acid + phosphate  (cytoplasm)
   Genes: G0VIU8_NAUCC or G0V816_NAUCC

84. 3-dehydroquinate synthase (r_0040), EC 1.1.1.25, 2.5.1.19, 2.7.1.71, 4.2.1.10, 4.2.3.4
   7-phospho-2-dehydro-3-deoxy-D-arabino-heptonic acid → 3-dehydroquinate + phosphate  (cytoplasm)
   Genes: G0VBX7_NAUCC or NCAS0B05170

85. 3-dehydroquinate dehydratase (r_0039), EC 1.1.1.25, 2.5.1.19, 2.7.1.71, 4.2.1.10, 4.2.3.4
   3-dehydroquinate → 3-dehydroshikimate + H2O  (cytoplasm)
   Genes: G0VBX7_NAUCC or NCAS0B05170

86. shikimate dehydrogenase (r_0996), EC 1.1.1.25, 2.5.1.19, 2.7.1.71, 4.2.1.10, 4.2.3.4
   3-dehydroshikimate + H+ + NADPH → NADP(+) + shikimate  (cytoplasm)
   Genes: G0VBX7_NAUCC or NCAS0B05170

87. shikimate kinase (r_0997), EC 1.1.1.25, 2.5.1.19, 2.7.1.71, 4.2.1.10, 4.2.3.4
   ATP + shikimate → 3-phosphoshikimic acid + ADP + H+  (cytoplasm)
   Genes: G0VBX7_NAUCC or NCAS0B05170

88. 3-phosphoshikimate 1-carboxyvinyltransferase (r_0065), EC 1.1.1.25, 2.5.1.19, 2.7.1.71, 4.2.1.10, 4.2.3.4
   3-phosphoshikimic acid + phosphoenolpyruvate → 5-O-(1-carboxyvinyl)-3-phosphoshikimic acid + phosphate  (cytoplasm)
   Genes: G0VBX7_NAUCC or NCAS0B05170

89. chorismate synthase (r_0279), EC 4.2.3.5
   5-O-(1-carboxyvinyl)-3-phosphoshikimic acid → chorismate + phosphate  (cytoplasm)
   Genes: G0VEW0_NAUCC

90. anthranilate synthase (r_0203), EC 4.1.3.27
   chorismate + L-glutamine → anthranilate + H+ + L-glutamate + pyruvate  (cytoplasm)
   Genes: G0V938_NAUCC and G0VHD7_NAUCC

91. chorismate mutase (r_0278), EC 5.4.99.5
   chorismate → prephenate  (cytoplasm)
   Genes: G0V867_NAUCC

92. prephenate dehydratase (r_0938), EC 4.2.1.51
   H+ + prephenate → carbon dioxide + H2O + keto-phenylpyruvate  (cytoplasm)
   Genes: G0VFE0_NAUCC

93. transaldolase (r_1048), EC 2.2.1.2
   glyceraldehyde 3-phosphate + sedoheptulose 7-phosphate ⇌ D-erythrose 4-phosphate + D-fructose 6-phosphate  (cytoplasm)
   Genes: G0VKQ5_NAUCC

94. transketolase 2 (r_1050), EC 2.2.1.1
   D-erythrose 4-phosphate + D-xylulose 5-phosphate ⇌ D-fructose 6-phosphate + glyceraldehyde 3-phosphate  (cytoplasm)
   Genes: G0VJU0_NAUCC or G0V883_NAUCC

95. glucose-6-phosphate isomerase (r_0467), EC 5.3.1.9
   D-glucose 6-phosphate ⇌ D-fructose 6-phosphate  (cytoplasm)
   Genes: G0VBH6_NAUCC

96. glutamine-fructose-6-phosphate transaminase (r_0477), EC 2.6.1.16
   D-fructose 6-phosphate + L-glutamine → alpha-D-glucosamine 6-phosphate + L-glutamate  (cytoplasm)
   Genes: G0V6N7_NAUCC

97. phosphoglucosamine mutase (r_0890), EC 5.4.2.3
   alpha-D-glucosamine 1-phosphate ⇌ alpha-D-glucosamine 6-phosphate  (cytoplasm)
   Genes: G0VG84_NAUCC

98. mannose-6-phosphate isomerase (r_0723), EC 5.3.1.8
   D-mannose 6-phosphate ⇌ D-fructose 6-phosphate  (cytoplasm)
   Genes: G0V782_NAUCC

99. phosphofructokinase (r_0886), EC 2.7.1.11
   ATP + D-fructose 6-phosphate → ADP + D-fructose 1,6-bisphosphate + H+  (cytoplasm)
   Genes: G0VGB3_NAUCC or G0VEM6_NAUCC

100. fructose-bisphosphatase (r_0449), EC 3.1.3.11
   D-fructose 1,6-bisphosphate + H2O → D-fructose 6-phosphate + phosphate  (cytoplasm)
   Genes: G0VKS4_NAUCC

101. glyceraldehyde-3-phosphate dehydrogenase (r_0486), EC 1.2.1.12
   glyceraldehyde 3-phosphate + NAD + phosphate ⇌ 1,3-bisphospho-D-glycerate + H+ + NADH  (cytoplasm)
   Genes: G0VDX5_NAUCC or G0VDX5_NAUCC or G0VDX5_NAUCC or NCAS0F04110

102. diphosphoglyceromutase (r_0356), EC 5.4.2.11
   1,3-bisphospho-D-glycerate ⇌ 2,3-bisphospho-D-glyceric acid + H+  (cytoplasm)
   Genes: G0VGV0_NAUCC

103. phosphoglycerate kinase (r_0892), EC 2.7.2.3
   1,3-bisphospho-D-glycerate + ADP ⇌ 3-phosphonato-D-glycerate(3-) + ATP  (cytoplasm)
   Genes: NCAS0G03180 or NCAS0G03180

104. phosphoglycerate dehydrogenase (r_0891), EC 1.1.1.399, 1.1.1.95
   3-phosphonato-D-glycerate(3-) + NAD → 3-phospho-hydroxypyruvate + H+ + NADH  (cytoplasm)
   Genes: G0VFZ9_NAUCC or G0V8X7_NAUCC

105. phosphoglycerate mutase (r_0893), EC 5.4.2.11
   3-phosphonato-D-glycerate(3-) ⇌ 2-phospho-D-glyceric acid  (cytoplasm)
   Genes: G0VB23_NAUCC or G0VGV0_NAUCC

106. enolase (r_0366), EC 4.2.1.11
   2-phospho-D-glyceric acid ⇌ H2O + phosphoenolpyruvate  (cytoplasm)
   Genes: NCAS0C05630 or G0VDS4_NAUCC

107. pyruvate kinase (r_0962), EC 2.7.1.40
   ADP + H+ + phosphoenolpyruvate → ATP + pyruvate  (cytoplasm)
   Genes: KPYK_NAUCC or NCAS0E02380

108. transketolase 1 (r_1049), EC 2.2.1.1
   D-xylulose 5-phosphate + ribose-5-phosphate ⇌ glyceraldehyde 3-phosphate + sedoheptulose 7-phosphate  (cytoplasm)
   Genes: G0VJU0_NAUCC or G0V883_NAUCC

109. triose-phosphate isomerase (r_1054), EC 5.3.1.1
   dihydroxyacetone phosphate ⇌ glyceraldehyde 3-phosphate  (cytoplasm)
   Genes: G0V834_NAUCC

110. phosphofructokinase (s7p) (r_0887), EC 2.7.1.11
   ATP + sedoheptulose 7-phosphate → ADP + H+ + sedoheptulose 1,7-bisphosphate  (cytoplasm)
   Genes: G0VGB3_NAUCC or G0VEM6_NAUCC

111. sedoheptulose bisphosphatase (r_2126), EC 3.1.3.37
   sedoheptulose 1,7-bisphosphate → phosphate + sedoheptulose 7-phosphate  (cytoplasm)
   Genes: G0VAE6_NAUCC

112. malate dehydrogenase, cytoplasmic (r_0714), EC 1.1.1.37
   (S)-malate + NAD ⇌ H+ + NADH + oxaloacetate  (cytoplasm)
   Genes: G0VD84_NAUCC

113. phosphoenolpyruvate carboxykinase (r_0884), EC 4.1.1.49
   ATP + oxaloacetate → ADP + carbon dioxide + phosphoenolpyruvate  (cytoplasm)
   Genes: G0V5Y5_NAUCC

114. L-aminoadipate-semialdehyde dehydrogenase (NADPH) (r_0678), EC 1.2.1.31, 1.2.1.95, 2.7.8.7
   ATP + H+ + L-2-aminoadipate + NADPH → AMP + diphosphate + L-allysine + NADP(+)  (cytoplasm)
   Genes: G0VJU1_NAUCC and G0VEW7_NAUCC

115. phosphoribosylaminoimidazolecarboxamide formyltransferase (r_0912), EC 2.1.2.3, 3.5.4.10
   10-formyl-THF + AICAR ⇌ phosphoribosyl-formamido-carboxamide + THF  (cytoplasm)
   Genes: NCAS0F01880 or NCAS0F01880

116. inosine monophosphate cyclohydrolase (r_0570), EC 2.1.2.3, 3.5.4.10
   phosphoribosyl-formamido-carboxamide ⇌ H2O + IMP  (cytoplasm)
   Genes: NCAS0F01880 or NCAS0F01880

117. ribulose 5-phosphate 3-epimerase (r_0984), EC 5.1.3.1
   D-ribulose 5-phosphate ⇌ D-xylulose 5-phosphate  (cytoplasm)
   Genes: G0V7S8_NAUCC

118. S-adenosyl-methionine delta-24-sterol-c-methyltransferase (r_0986), EC 2.1.1.41
   S-adenosyl-L-methionine + zymosterol → fecosterol + H+ + S-adenosyl-L-homocysteine  (cytoplasm)
   Genes: G0VJ88_NAUCC

119. C-8 sterol isomerase (r_0243), EC 5.-.-.-
   fecosterol → episterol  (cytoplasm)
   Genes: G0VEM3_NAUCC

120. C-5 sterol desaturase (r_0242), EC 1.14.19.20
   episterol + H+ + NADPH + oxygen → ergosta-5,7,24(28)-trien-3beta-ol + 2 H2O + NADP(+)  (cytoplasm)
   Genes: Naumovozyma_castellii@Seq_55

121. C-22 sterol desaturase (NADP) (r_0233), EC 1.14.19.41
   ergosta-5,7,24(28)-trien-3beta-ol + H+ + NADPH + oxygen → ergosta-5,7,22,24(28)-tetraen-3beta-ol + 2 H2O + NADP(+)  (cytoplasm)
   Genes: G0V8M9_NAUCC

122. homoserine O-trans-acetylase (r_0549), EC 2.3.1.31
   acetyl-CoA + L-homoserine → coenzyme A + O-acetyl-L-homoserine  (cytoplasm)
   Genes: G0V578_NAUCC

123. O-acetylhomoserine (thiol)-lyase (r_0812), EC 2.5.1.47, 2.5.1.49
   methanethiol + O-acetyl-L-homoserine → acetate + H+ + L-methionine  (cytoplasm)
   Genes: G0V6P3_NAUCC

124. O-acetylhomoserine (thiol)-lyase (r_0813), EC 2.5.1.47, 2.5.1.49
   hydrogen sulfide + O-acetyl-L-homoserine → acetate + H+ + L-homocysteine  (cytoplasm)
   Genes: G0V6P3_NAUCC

125. 2-oxo-4-methyl-3-carboxypentanoate decarboxylation (r_0030), EC 2.6.1.42
   (2S)-2-isopropyl-3-oxosuccinate + H+ → 4-methyl-2-oxopentanoate + carbon dioxide  (mitochondrion)
   Genes: G0VL14_NAUCC or G0VL14_NAUCC

126. leucine transaminase (r_0700), EC 2.6.1.42
   2-oxoglutarate + L-leucine ⇌ 4-methyl-2-oxopentanoate + L-glutamate  (mitochondrion)
   Genes: G0VL14_NAUCC or G0VL14_NAUCC

127. acteylornithine transaminase (r_0118), EC 2.6.1.11
   2-acetamido-5-oxopentanoate + L-glutamate → 2-oxoglutarate + N(2)-acetyl-L-ornithine  (mitochondrion)
   Genes: G0VD67_NAUCC

128. isoleucine transaminase (r_0664), EC 2.6.1.42
   2-oxoglutarate + L-isoleucine ⇌ (S)-3-methyl-2-oxopentanoate + L-glutamate  (mitochondrion)
   Genes: G0VL14_NAUCC or G0VL14_NAUCC

129. aspartate transaminase (r_0217), EC 2.6.1.1
   L-glutamate + oxaloacetate → 2-oxoglutarate + L-aspartate  (mitochondrion)
   Genes: G0V6N5_NAUCC

130. L-erythro-4-hydroxyglutamate:2-oxoglutarate aminotransferase (r_0682), EC 2.6.1.1
   2-oxoglutarate + erythro-4-hydroxy-L-glutamic acid → 4-hydroxy-2-oxoglutarate + L-glutamate  (mitochondrion)
   Genes: G0V6N5_NAUCC

131. N-acteylglutamate synthase (r_0761), EC 2.3.1.1, 2.3.1.35
   acetyl-CoA + L-glutamate ⇌ coenzyme A + H+ + N-acetyl-L-glutamate  (mitochondrion)
   Genes: G0V7P0_NAUCC or G0V7C5_NAUCC

132. acetylglutamate kinase (r_0115), EC 1.2.1.38, 2.7.2.8
   ATP + N-acetyl-L-glutamate → ADP + N-acetyl-L-gamma-glutamyl phosphate  (mitochondrion)
   Genes: G0VFX8_NAUCC

133. N-acetyl-g-glutamyl-phosphate reductase (r_0759), EC 1.2.1.38, 2.7.2.8
   H+ + N-acetyl-L-gamma-glutamyl phosphate + NADPH → 2-acetamido-5-oxopentanoate + NADP(+) + phosphate  (mitochondrion)
   Genes: G0VFX8_NAUCC

134. aldehyde dehydrogenase (acetylaldehyde, NADP) (r_0175), EC 1.2.1.5
   acetaldehyde + H2O + NADP(+) → acetate + 2 H+ + NADPH  (mitochondrion)
   Genes: G0VCK2_NAUCC or G0VJM5_NAUCC or G0VFZ0_NAUCC

135. acetyl-CoA synthetase (r_0113), EC 6.2.1.1
   acetate + ATP + coenzyme A → acetyl-CoA + AMP + diphosphate  (mitochondrion)
   Genes: G0V773_NAUCC or NCAS0C03040 or NCAS0B03240

136. acetyl-CoA C-acetyltransferase (r_0104), EC 2.3.1.9
   2 acetyl-CoA ⇌ acetoacetyl-CoA + coenzyme A  (mitochondrion)
   Genes: G0VCN0_NAUCC

137. hydroxymethylglutaryl CoA synthase (r_0560), EC 2.3.3.10
   acetoacetyl-CoA + acetyl-CoA + H2O → 3-hydroxy-3-methylglutaryl-CoA + coenzyme A + H+  (mitochondrion)
   Genes: G0VBZ8_NAUCC